IMP biosynthesis via salvage pathway in Plasmodium yoelii 17X

Class: Purine metabolism. Proteins placed by automatic annotation (unreviewed entries).

Sub-pathway: IMP from hypoxanthine
Step 1 of 1: hypoxanthine phosphoribosyltransferase (EC 2.4.2.8); xanthine phosphoribosyltransferase (EC 2.4.2.22). Genes: YYC_04254 (V7PF65)
  IMP + diphosphate = hypoxanthine + 5-phospho-alpha-D-ribose 1-diphosphate [RHEA:17973]
  GMP + diphosphate = guanine + 5-phospho-alpha-D-ribose 1-diphosphate [RHEA:25424]
  XMP + diphosphate = xanthine + 5-phospho-alpha-D-ribose 1-diphosphate [RHEA:10800]

Not placed at a step:
Other members. Genes: YYC_00490 (V7PW16)
